Pyruvate fermentation in Enterococcus dispar ATCC 51266

Class: Fermentation. Proteins placed by automatic annotation (unreviewed entries).

Sub-pathway: formate from pyruvate
Step 1 of 1: formate C-acetyltransferase (EC 2.3.1.54). Genes: OMK_00497 (S1NI76), OMK_01518 (S1P1P3)
  formate + acetyl-CoA = pyruvate + CoA [RHEA:11844]
